Organism: SAR86 cluster bacterium SAR86E. Proteins placed by automatic annotation (unreviewed entries).

Member: glucose-6-phosphate isomerase (EC 5.3.1.9). Genes: pgi (B273_0630, K6G4I3)
  alpha-D-glucose 6-phosphate = beta-D-fructose 6-phosphate [RHEA:11816]
Member: triose-phosphate isomerase (EC 5.3.1.1). Genes: tpiA (B273_1288, K6G5T0)
  D-glyceraldehyde 3-phosphate = dihydroxyacetone phosphate [RHEA:18585]
Member: phosphoenolpyruvate carboxykinase (ATP) (EC 4.1.1.49). Genes: pckA (B273_0948, K6GI47)
  oxaloacetate + ATP = phosphoenolpyruvate + ADP + CO2 [RHEA:18617]

Pathway: gluconeogenesis (carbohydrate biosynthesis) in SAR86 cluster bacterium SAR86E.
